L-tyrosine biosynthesis in Plasmodiophora brassicae

Class: Amino-acid biosynthesis. Proteins placed by automatic annotation (unreviewed entries).

Sub-pathway: (4-hydroxyphenyl)pyruvate from prephenate (NAD(+) route)
Step 1 of 1: prephenate dehydrogenase (EC 1.3.1.12). Genes: PBRA_000121 (A0A0G4IGJ6)
  prephenate + NAD(+) = 3-(4-hydroxyphenyl)pyruvate + CO2 + NADH [RHEA:13869]
